Organism: Cicer arietinum
Source: PlantRegMap
Method: promoter motif matches that lie in conserved elements or pass the FunTFBS conservation filter

Targets with a functional binding site (FunTFBS) (97):
LOC101488539, LOC101488905, LOC101489189, LOC101489235, LOC101489606, LOC101490074, LOC101490199, LOC101490528, LOC101490846, LOC101491265, LOC101491419, LOC101491464, LOC101491492, LOC101491817, LOC101491905, LOC101491991, LOC101492227, LOC101492287, LOC101492687, LOC101492775, LOC101493143, LOC101493276, LOC101493297, LOC101493315, LOC101493349,
LOC101493546, LOC101493554, LOC101493597, LOC101494114, LOC101494903, LOC101494976, LOC101495836, LOC101495959, LOC101496295, LOC101496991, LOC101497481, LOC101497597, LOC101497818, LOC101497970, LOC101497987, LOC101498313, LOC101498892, LOC101499225, LOC101499420, LOC101499469, LOC101500463, LOC101500618, LOC101500763, LOC101501524, LOC101502177,
LOC101502334, LOC101502373, LOC101502666, LOC101502742, LOC101502883, LOC101502989, LOC101503987, LOC101504150, LOC101504357, LOC101504376, LOC101504587, LOC101505882, LOC101506701, LOC101506999, LOC101507511, LOC101507566, LOC101509832, LOC101509971, LOC101510066, LOC101510078, LOC101510169, LOC101510394, LOC101510529, LOC101511812, LOC101511822,
LOC101511867, LOC101512677, LOC101512739, LOC101513178, LOC101513237, LOC101513370, LOC101513593, LOC101513941, LOC101513949, LOC101514181, LOC101514286, LOC101514448, LOC101514827, LOC101514931, LOC101515005, LOC101515165, LOC101515379, LOC101515729, LOC105851857, TRNAP-AGG, TRNAR-CCU, TRNAW-CCA

Targets with a motif in a conserved element (128):
LOC101498049, LOC101512685, LOC101497375, LOC101492288, LOC101514555, LOC101502708, LOC101504975, LOC101515614, LOC101495722, LOC101490409, LOC105852280, LOC101508085, LOC101514112, LOC101504155, LOC101506770, LOC101507023, LOC101489379, LOC105851651, LOC101502469, LOC101510010, LOC101496454, LOC101509280, LOC101509043, LOC101488824, LOC101497061,
LOC101502460, LOC101515715, LOC101493809, LOC101500686, LOC101505110, LOC101493884, LOC101509639, LOC101506153, LOC101497459, LOC101515418, LOC101489160, LOC101498602, LOC101492342, TRNAC-GCA, LOC101502514, LOC101491311, LOC101511013, LOC101494746, LOC101504185, LOC101499031, LOC101499721, LOC101492923, LOC101496664, LOC101511203, LOC101514977,
LOC105851454, LOC101513856, LOC105852172, LOC101491363, LOC101501931, LOC101494862, LOC101498765, LOC101508014, LOC101504958, LOC101507016, LOC101511071, LOC101504973, LOC101500005, LOC101515478, LOC101493258, LOC101497018, LOC101515670, LOC101497611, LOC101505398, LOC105851384, LOC101499550, LOC101502397, LOC105852068, LOC101508251, LOC101511344,
LOC101512599, LOC101504733, LOC101500421, LOC101507185, LOC105851254, LOC101509214, LOC101492791, LOC101512319, LOC101499053, LOC101491211, LOC101499435, LOC101489441, LOC101508245, LOC101495724, LOC101494728, LOC101503103, LOC101506947, TRNAE-UUC, LOC101493445, LOC101501396, LOC101504453, LOC101491337, LOC101488467, LOC101500554, LOC101504994,
TRNAS-AGA, LOC101490724, LOC101511646, LOC101491806, LOC101512932, LOC101489506, LOC101494006, LOC101502152, trnC-GCA, LOC101502490, LOC101514544, LOC101495908, LOC101489342, LOC101506480, LOC101515170, LOC101492096, LOC101498757, LOC101494960, LOC101513264, LOC101508480, LOC101505823, LOC101489321, LOC101498638, LOC101498763, LOC101495971,
LOC101497245, LOC101512382, LOC101488808

Regulon: LOC101505596 targets
Product: E2F transcription factor-like E2FE
